A KEGG organism pathway
Organism: Geomonas oryzisoli (Prokaryotes > Bacteria > Thermodesulfobacteriota > Geomonas)
Genes are placed on KEGG's reference pathway by orthology. The organism may not use every step.

## Reaction sequence 1
1) L-Aspartate => 4-Phospho-L-aspartate. ATP + L-Aspartate <=> ADP + 4-Phospho-L-aspartate (R00480, EC 2.7.2.4). Catalysed by aspartate kinase: KP004_13725.
2) 4-Phospho-L-aspartate => L-Aspartate 4-semialdehyde. L-Aspartate 4-semialdehyde + Orthophosphate + NADP+ <=> 4-Phospho-L-aspartate + NADPH + H+ (R02291, EC 1.2.1.11). Catalysed by aspartate-semialdehyde dehydrogenase: KP004_15735, asd (KP004_15740).
3) L-Aspartate 4-semialdehyde => (2S,4S)-4-Hydroxy-2,3,4,5-tetrahydrodipicolinate. L-Aspartate 4-semialdehyde + Pyruvate <=> (2S,4S)-4-Hydroxy-2,3,4,5-tetrahydrodipicolinate + H2O (R10147, EC 4.3.3.7). Catalysed by 4-hydroxy-tetrahydrodipicolinate synthase: dapA (KP004_19560).
4) (2S,4S)-4-Hydroxy-2,3,4,5-tetrahydrodipicolinate => 2,3,4,5-Tetrahydrodipicolinate. 2,3,4,5-Tetrahydrodipicolinate + NAD+ + H2O <=> (2S,4S)-4-Hydroxy-2,3,4,5-tetrahydrodipicolinate + NADH + H+ (R04198, EC 1.17.1.8). Catalysed by 4-hydroxy-tetrahydrodipicolinate reductase: KP004_17580, dapB (KP004_19555). Alternatively: 2,3,4,5-Tetrahydrodipicolinate + NADP+ + H2O <=> (2S,4S)-4-Hydroxy-2,3,4,5-tetrahydrodipicolinate + NADPH + H+ (R04199, EC 1.17.1.8). Catalysed by 4-hydroxy-tetrahydrodipicolinate reductase: KP004_17580, dapB.
5) 2,3,4,5-Tetrahydrodipicolinate <=> LL-2,6-Diaminoheptanedioate. LL-2,6-Diaminoheptanedioate + 2-Oxoglutarate <=> 2,3,4,5-Tetrahydrodipicolinate + L-Glutamate + H2O (R07613, EC 2.6.1.83). Catalysed by LL-diaminopimelate aminotransferase: KP004_19540.
6) LL-2,6-Diaminoheptanedioate <=> meso-2,6-Diaminoheptanedioate (R02735, EC 5.1.1.7). Catalysed by diaminopimelate epimerase: dapF (KP004_00850).
7) meso-2,6-Diaminoheptanedioate => L-Lysine. meso-2,6-Diaminoheptanedioate <=> L-Lysine + CO2 (R00451, EC 4.1.1.20). Catalysed by diaminopimelate decarboxylase: lysA (KP004_06465), lysA (KP004_19565).

## Further reactions
N-Succinyl-2-L-amino-6-oxoheptanedioate <=> N-Succinyl-LL-2,6-diaminoheptanedioate. N-Succinyl-LL-2,6-diaminoheptanedioate + 2-Oxoglutarate <=> N-Succinyl-2-L-amino-6-oxoheptanedioate + L-Glutamate (R04475, EC 2.6.1.17). Catalysed by acetylornithine/N-succinyldiaminopimelate aminotransferase: KP004_00535.
meso-2,6-Diaminoheptanedioate => UDP-N-acetylmuramoyl-L-alanyl-gamma-D-glutamyl-meso-2,6-diaminopimelate. ATP + UDP-N-acetylmuramoyl-L-alanyl-D-glutamate + meso-2,6-Diaminoheptanedioate <=> ADP + Orthophosphate + UDP-N-acetylmuramoyl-L-alanyl-gamma-D-glutamyl-meso-2,6-diaminopimelate (R02788, EC 6.3.2.13). Catalysed by UDP-N-acetylmuramoyl-L-alanyl-D-glutamate--2,6-diaminopimelate ligase: KP004_01640.
UDP-N-acetylmuramoyl-L-alanyl-gamma-D-glutamyl-meso-2,6-diaminopimelate => UDP-N-acetylmuramoyl-L-alanyl-D-glutamyl-6-carboxy-L-lysyl-D-alanyl-D-alanine. ATP + UDP-N-acetylmuramoyl-L-alanyl-gamma-D-glutamyl-meso-2,6-diaminopimelate + D-Alanyl-D-alanine <=> ADP + Orthophosphate + UDP-N-acetylmuramoyl-L-alanyl-D-glutamyl-6-carboxy-L-lysyl-D-alanyl-D-alanine (R04617, EC 6.3.2.10). Catalysed by UDP-N-acetylmuramoyl-tripeptide--D-alanyl-D-alanine ligase: KP004_01645.
L-Homoserine <=> L-Aspartate 4-semialdehyde. L-Homoserine + NAD+ <=> L-Aspartate 4-semialdehyde + NADH + H+ (R01773, EC 1.1.1.3). Catalysed by homoserine dehydrogenase: KP004_05445.
L-Homoserine <=> L-Aspartate 4-semialdehyde. L-Homoserine + NADP+ <=> L-Aspartate 4-semialdehyde + NADPH + H+ (R01775, EC 1.1.1.3). Catalysed by homoserine dehydrogenase: KP004_05445.

## Compounds on the reference map, across all species
Acetyl-CoA; 2-Oxoglutarate; L-Lysine; L-Aspartate; L-Homoserine; 2-Oxoadipate; L-Aspartate 4-semialdehyde; N6-(L-1,3-Dicarboxypropyl)-L-lysine; LL-2,6-Diaminoheptanedioate; meso-2,6-Diaminoheptanedioate; L-2-Aminoadipate; (R)-2-Hydroxybutane-1,2,4-tricarboxylate; 4-Phospho-L-aspartate; L-2-Amino-6-oxoheptanedioate; 2,3,4,5-Tetrahydrodipicolinate; (Z)-But-1-ene-1,2,4-tricarboxylate; L-2-Aminoadipate 6-semialdehyde; N6-Acetyl-LL-2,6-diaminoheptanedioate; N-Succinyl-LL-2,6-diaminoheptanedioate; N-Succinyl-2-L-amino-6-oxoheptanedioate; UDP-N-acetylmuramoyl-L-alanyl-gamma-D-glutamyl-meso-2,6-diaminopimelate; UDP-N-acetylmuramoyl-L-alanyl-D-glutamyl-6-carboxy-L-lysyl-D-alanyl-D-alanine; alpha-Aminoadipoyl-S-acyl enzyme; N-Acetyl-L-2-amino-6-oxopimelate; L-2-Aminoadipate adenylate; Homoisocitrate; L-Pyrrolysine; LysW-gamma-L-alpha-aminoadipate; LysW-gamma-L-alpha-aminoadipyl 6-phosphate; LysW-gamma-L-alpha-aminoadipate 6-semialdehyde; LysW-gamma-L-lysine; (2S,4S)-4-Hydroxy-2,3,4,5-tetrahydrodipicolinate; (2R,3R)-3-Methylornithine; (2R,3R)-3-Methylornithinyl-N6-lysine; (2R,3R)-3-Methylglutamyl-5-semialdehyde-N6-lysine

This pathway is Lysine biosynthesis - Geomonas oryzisoli.
KEGG pathway ger00300
Class: Metabolism > Amino acid metabolism

## Modules complete in this genome
Lysine biosynthesis, DAP aminotransferase pathway, aspartate => lysine (M00527)

## Related pathways
Glycolysis / Gluconeogenesis; Citrate cycle (TCA cycle); Alanine, aspartate and glutamate metabolism; Glycine, serine and threonine metabolism; Lysine degradation; Peptidoglycan biosynthesis; Pyruvate metabolism
